RNA biosynthesis > RNA polymerase II-dependent transcription > transcription co-activation > MEDIATOR complex > regulatory kinase module > component MED12
Avicennia marina, MapMan bin assignment (PLAZA 5.0)

Identifier: 15.3.4.4.4.1
Parent bin: RNA biosynthesis > RNA polymerase II-dependent transcription > transcription co-activation > MEDIATOR complex > regulatory kinase module

Genes assigned to this bin (2):
- MSTRG.20832
- MSTRG.17267
